One subsystem of AGORA2 Melainabacterium MEL A1, a genome-scale metabolic model of Melainabacterium MEL A1, version 2.01: 7 reactions and 4 genes.
Reactions are grouped by the subsystem they have in other AGORA2 strains.

reaction | equation | compartment | EC | gene rule | PMID
5-Nucleotidase (IMP) | H2O + IMP → Inosine + phosphate | cytoplasm | 3.1.3.5, 3.1.3.99 | 6666666.50238.peg.29 or 6666666.50238.peg.537 | -
Purine-Nucleoside Phosphorylase (Inosine) | Inosine + phosphate ⇌ Hypoxanthine + alpha-D-Ribose 1-phosphate | cytoplasm | 2.4.2.1, 2.4.2.15 | 6666666.50238.peg.843 | -
Purine-Nucleoside Phosphorylase (Deoxyinosine) | Deoxyinosine + phosphate ⇌ 2-Deoxy-D-ribose 1-phosphate + Hypoxanthine | cytoplasm | 2.4.2.1, 2.4.2.4 | 6666666.50238.peg.843 | -
Purine-Nucleoside Phosphorylase (Deoxyadenosine) | 2-deoxyadenosine + phosphate ⇌ 2-Deoxy-D-ribose 1-phosphate + Adenine | cytoplasm | 2.4.2.1 | 6666666.50238.peg.843 | -
Purine-Nucleoside Phosphorylase (Deoxyguanosine) | Deoxyguanosine + phosphate ⇌ 2-Deoxy-D-ribose 1-phosphate + Guanine | cytoplasm | 2.4.2.1, 2.4.2.4 | 6666666.50238.peg.843 | -
Purine-Nucleoside Phosphorylase (Guanosine) | Guanosine + phosphate ⇌ Guanine + alpha-D-Ribose 1-phosphate | cytoplasm | 2.4.2.1, 2.4.2.15 | 6666666.50238.peg.843 | -
Xanthine phosphoribosyltransferase, reversible | Diphosphate + Xanthosine 5-phosphate ⇌ 5-Phospho-alpha-D-ribose 1-diphosphate + Xanthine | cytoplasm | 2.4.2.22, 2.4.2.8 | 6666666.50238.peg.360 | -

Subsystem: Purine catabolism